MapMan bin: Phytohormone action > jasmonic acid > conjugation and degradation > SAM-dependent carboxyl methyltransferase
Species: Helianthus annuus
Database: MapMan bin assignment (PLAZA 5.0)
Identifier: 11.7.3.1
Parent bin: Phytohormone action > jasmonic acid > conjugation and degradation

Genes assigned to this bin (2):
- HanXRQChr13g0395351
- HanXRQChr13g0395371
